Propanoate degradation in Bifidobacterium bohemicum DSM 22767

Class: Organic acid metabolism. Proteins placed by automatic annotation (unreviewed entries).

Member: 3-isopropylmalate dehydratase (EC 4.2.1.33). Genes: leuC (BBOH_0830, A0A086ZHM3)
  (2R,3S)-3-isopropylmalate = (2S)-2-isopropylmalate [RHEA:32287]
